Purine and Pyrimidine Biosynthesis in Streptacidiphilus albus JL83
Subsystem of EMBL GEMs Streptacidiphilus albus JL83, a genome-scale metabolic model of Streptacidiphilus albus JL83. It holds 22 reactions and 30 genes.
The model file names no subsystems; reactions are grouped by the subsystem or pathway that their identifiers have in BiGG, VMH, KEGG or MetaCyc, so a group may be only a fragment of its pathway.

1. Adenylosuccinate synthase, EC 6.3.4.4
   L-Aspartate + GTP + IMP → N6-(1,2-Dicarboxyethyl)-AMP + GDP + 2 H+ + Phosphate  (cytosol)
   Genes: WP_034089262.1

2. Adenylsuccinate lyase, EC 4.3.2.2
   N6-(1,2-Dicarboxyethyl)-AMP ⇌ AMP + Fumarate  (cytosol)
   Genes: WP_034091353.1

3. Adenylosuccinate lyase, EC 4.3.2.2
   (S)-2-[5-Amino-1-(5-phospho-D-ribosyl)imidazole-4-carboxamido]succinate ⇌ 5-Amino-1-(5-Phospho-D-ribosyl)imidazole-4-carboxamide + Fumarate  (cytosol)
   Genes: WP_034091353.1

4. Phosphoribosylaminoimidazolecarboxamide formyltransferase, EC 2.1.2.3
   10-Formyltetrahydrofolate + 5-Amino-1-(5-Phospho-D-ribosyl)imidazole-4-carboxamide ⇌ 5-Formamido-1-(5-phospho-D-ribosyl)imidazole-4-carboxamide + 5,6,7,8-Tetrahydrofolate  (cytosol)
   Genes: WP_034089875.1 or WP_034090594.1

5. IMP cyclohydrolase, EC 3.5.4.10
   H2O + IMP ⇌ 5-Formamido-1-(5-phospho-D-ribosyl)imidazole-4-carboxamide  (cytosol)
   Genes: WP_034089875.1 or WP_034090594.1

6. Phosphoribosylglycinamide formyltransferase, EC 2.1.2.2
   10-Formyltetrahydrofolate + N1-(5-Phospho-D-ribosyl)glycinamide ⇌ N2-Formyl-N1-(5-phospho-D-ribosyl)glycinamide + H+ + 5,6,7,8-Tetrahydrofolate  (cytosol)
   Genes: WP_034089874.1

7. Phosphoribosylformylglycinamidine synthase, EC 6.3.5.3
   ATP + N2-Formyl-N1-(5-phospho-D-ribosyl)glycinamide + L-Glutamine + H2O → ADP + 2-(Formamido)-N1-(5-phospho-D-ribosyl)acetamidine + L-Glutamate + H+ + Phosphate  (cytosol)
   Genes: WP_034089249.1 and WP_034089250.1

8. Phosphoribosylaminoimidazole synthase, EC 6.3.3.1
   ATP + 2-(Formamido)-N1-(5-phospho-D-ribosyl)acetamidine → ADP + 5-amino-1-(5-phospho-D-ribosyl)imidazole + 2 H+ + Phosphate  (cytosol)
   Genes: WP_034089246.1

9. Phosphoribosylaminoimidazole carboxylase, EC 6.3.4.18
   5-amino-1-(5-phospho-D-ribosyl)imidazole + ATP + Bicarbonate → 5-phosphoribosyl-5-carboxyaminoimidazole + ADP + H+ + Phosphate  (cytosol)
   Genes: WP_034094153.1

10. Phosphoribosylaminoimidazole carboxylase (mutase rxn), EC 5.4.99.18
   5-amino-1-(5-phospho-D-ribosyl)imidazole-4-carboxylate ⇌ 5-phosphoribosyl-5-carboxyaminoimidazole  (cytosol)
   Genes: WP_034094153.1

11. Aspartate carbamoyltransferase, EC 2.1.3.2
   L-Aspartate + Carbamoyl phosphate → N-Carbamoyl-L-aspartate + H+ + Phosphate  (cytosol)
   Genes: WP_034087653.1

12. Dihydroorotase, EC 3.5.2.3
   (S)-Dihydroorotate + H2O ⇌ N-Carbamoyl-L-aspartate + H+  (cytosol)
   Genes: WP_034087652.1 or WP_034091055.1

13. CTP synthase (glutamine), EC 6.3.4.2
   ATP + L-Glutamine + H2O + UTP → ADP + CTP + L-Glutamate + 2 H+ + Phosphate  (cytosol)
   Genes: WP_081982714.1

14. Dihydoorotic acid dehydrogenase (quinone8)
   (S)-Dihydroorotate + Ubiquinone-8 → Orotate + Ubiquinol-8  (cytosol)
   Genes: WP_034087648.1

15. Orotate phosphoribosyltransferase, EC 2.4.2.10
   Orotidine 5'-phosphate + Diphosphate ⇌ Orotate + 5-Phospho-alpha-D-ribose 1-diphosphate  (cytosol)
   Genes: WP_034089267.1

16. Glutamine phosphoribosyldiphosphate amidotransferase, EC 2.4.2.14
   L-Glutamine + H2O + 5-Phospho-alpha-D-ribose 1-diphosphate → L-Glutamate + Diphosphate + 5-Phospho-beta-D-ribosylamine  (cytosol)
   Genes: WP_034087824.1 or WP_034089247.1 or WP_034094077.1

17. Phosphoribosylglycinamide synthase, EC 6.3.4.13
   ATP + Glycine + 5-Phospho-beta-D-ribosylamine ⇌ ADP + N1-(5-Phospho-D-ribosyl)glycinamide + H+ + Phosphate  (cytosol)
   Genes: WP_034089255.1

18. Dihydroorotic acid (menaquinone-8)
   (S)-Dihydroorotate + Menaquinone 8 → Menaquinol 8 + Orotate  (cytosol)
   Genes: WP_034087648.1 or (WP_034087646.1 and WP_034087647.1)

19. IMP dehydrogenase, EC 1.1.1.205
   H2O + IMP + NAD+ → H+ + NADH + Xanthosine 5'-phosphate  (cytosol)
   Genes: WP_034086921.1 or WP_034087122.1 or WP_034089854.1 or WP_034090660.1 or (WP_034087629.1 and WP_034089853.1 and WP_034089854.1)

20. GMP synthase, EC 6.3.5.2
   ATP + L-Glutamine + H2O + Xanthosine 5'-phosphate → AMP + L-Glutamate + GMP + 2 H+ + Diphosphate  (cytosol)
   Genes: WP_034089860.1

21. Orotidine-5'-phosphate decarboxylase, EC 4.1.1.23
   H+ + Orotidine 5'-phosphate → CO2 + UMP  (cytosol)
   Genes: WP_034087645.1

22. Phosphoribosylaminoimidazolesuccinocarboxamide synthase, EC 6.3.2.6
   5-amino-1-(5-phospho-D-ribosyl)imidazole-4-carboxylate + L-Aspartate + ATP → (S)-2-[5-Amino-1-(5-phospho-D-ribosyl)imidazole-4-carboxamido]succinate + ADP + H+ + Phosphate  (cytosol)
   Genes: WP_034089252.1